EMBL GEMs Macrococcus canis KM45013: Valine, leucine, and isoleucine metabolism
Organism: Macrococcus canis KM45013
13 reactions and 3 genes.
The model file names no subsystems; reactions are grouped by the subsystem or pathway that their identifiers have in BiGG, VMH, KEGG or MetaCyc, so a group may be only a fragment of its pathway.

1. 2-aceto-2-hydroxybutanoate synthase (ACHBS), EC 2.2.1.6
   2-Oxobutanoate + H+ + Pyruvate -> (S)-2-Aceto-2-hydroxybutanoate + CO2  (cytosol)
   Genes: alsS

2. Ketol-acid reductoisomerase (2-Acetolactate) (KARA2), EC 1.1.1.86
   (S)-2-Aceto-2-hydroxybutanoate + H+ + NADPH <-> (R)-2,3-Dihydroxy-3-methylpentanoate + NADP+  (cytosol)

3. Acetolactate synthase (ACLS), EC 2.2.1.6
   H+ + 2 Pyruvate -> (S)-2-Acetolactate + CO2  (cytosol)
   Genes: alsS

4. Isoleucine transaminase (ILETA), EC 2.6.1.42
   2-Oxoglutarate + L-Isoleucine <-> (S)-3-Methyl-2-oxopentanoate + L-Glutamate  (cytosol)
   Genes: MCCS_RS11740

5. Leucine transaminase (LEUTA), EC 2.6.1.67
   2-Oxoglutarate + L-Leucine <-> 4-Methyl-2-oxopentanoate + L-Glutamate  (cytosol)
   Genes: MCCS_RS11740

6. L leucine dehydrogenase (LLEUDr), EC 1.4.1.9
   H2O + L-Leucine + NAD+ <-> 4-Methyl-2-oxopentanoate + H+ + NADH + Ammonium  (cytosol)
   Genes: MCCS_RS06575

7. Valine transaminase (VALTA), EC 2.6.1.6
   2-Oxoglutarate + L-Valine <-> 3-Methyl-2-oxobutanoate + L-Glutamate  (cytosol)
   Genes: MCCS_RS11740

8. 2-isopropylmalate synthase (IPPS), EC 2.3.3.13
   3-Methyl-2-oxobutanoate + Acetyl-CoA + H2O -> 3-Carboxy-3-hydroxy-4-methylpentanoate + CoA + H+  (cytosol)

9. 2-isopropylmalate hydratase (IPPMIb), EC 4.2.1.33
   2-Isopropylmaleate + H2O <-> 3-Carboxy-3-hydroxy-4-methylpentanoate  (cytosol)

10. Valine dehydrogenase (VALDHr), EC 1.4.1.23, 1.4.1.9
   H2O + NAD+ + L-Valine <-> 3-Methyl-2-oxobutanoate + H+ + NADH + Ammonium  (cytosol)
   Genes: MCCS_RS06575

11. 3-isopropylmalate dehydrogenase (IPMD), EC 1.1.1.85
   3-Carboxy-2-hydroxy-4-methylpentanoate + NAD+ -> 3-Carboxy-4-methyl-2-oxopentanoate + H+ + NADH  (cytosol)

12. 2-Oxo-4-methyl-3-carboxypentanoate decarboxylation (OMCDC), EC 1.1.1.85
   3-Carboxy-4-methyl-2-oxopentanoate + H+ -> 4-Methyl-2-oxopentanoate + CO2  (cytosol)
   Genes: none (spontaneous)

13. 3-isopropylmalate dehydratase (IPPMIa), EC 4.2.1.33
   3-Carboxy-2-hydroxy-4-methylpentanoate <-> 2-Isopropylmaleate + H2O  (cytosol)